MapMan bin: Amino acid metabolism > degradation > arginine > urease accessory protein activities
Species: Aegilops tauschii
Database: MapMan bin assignment (PLAZA 5.0)
Identifier: 4.2.1.3
Parent bin: Amino acid metabolism > degradation > arginine
Child terms with annotated genes: Amino acid metabolism > degradation > arginine > urease accessory protein activities > urease accessory protein (ureD) (1); Amino acid metabolism > degradation > arginine > urease accessory protein activities > urease accessory protein (ureF) (1); Amino acid metabolism > degradation > arginine > urease accessory protein activities > urease accessory protein (ureG) (1)

Amino acid metabolism > degradation > arginine > urease accessory protein activities > urease accessory protein (ureD) (1):
AET6Gv20399500

Amino acid metabolism > degradation > arginine > urease accessory protein activities > urease accessory protein (ureF) (1):
- AET6Gv20364400

Amino acid metabolism > degradation > arginine > urease accessory protein activities > urease accessory protein (ureG) (1):
AET1Gv20955300
